A KEGG organism pathway
Organism: Caenibius tardaugens (Prokaryotes > Bacteria > Alphaproteobacteria > Caenibius)
The steps and any description are KEGG's general ones. This genome's genes are matched to them by orthology.

Reaction sequence 1 (genes listed for only part of it)
Step 1: Chorismate <=> 4-Hydroxybenzoate. Reaction R01302. No gene is listed for this step.
Step 2: 4-Hydroxybenzoate + all-trans-Polyprenyl diphosphate => 4-Hydroxy-3-polyprenylbenzoate. all-trans-Polyprenyl diphosphate + 4-Hydroxybenzoate <=> 4-Hydroxy-3-polyprenylbenzoate + Diphosphate (R05000, EC 2.5.1.39). Catalysed by 4-hydroxybenzoate polyprenyltransferase: EGO55_15120.
Step 3: 4-Hydroxy-3-polyprenylbenzoate => 2-Polyprenylphenol. Reaction R04985. No gene is listed for this step.
Step 4: 2-Polyprenylphenol => 2-Polyprenyl-6-hydroxyphenol. Reaction R08768. No gene is listed for this step.
Step 5: 2-Polyprenyl-6-hydroxyphenol => 2-Polyprenyl-6-methoxyphenol. 2-Polyprenyl-6-hydroxyphenol + S-Adenosyl-L-methionine <=> 2-Polyprenyl-6-methoxyphenol + S-Adenosyl-L-homocysteine (R08769, EC 2.1.1.222). Catalysed by 2-polyprenyl-6-hydroxyphenyl methylase / 3-demethylubiquinone-9 3-methyltransferase: ubiG (EGO55_15930).
Step 6: 2-Polyprenyl-6-methoxyphenol => 2-Methoxy-6-all-trans-polyprenyl-1,4-benzoquinol. 2-Polyprenyl-6-methoxyphenol + Oxygen <=> 2-Methoxy-6-all-trans-polyprenyl-1,4-benzoquinol + H2O (R12658, EC 1.14.13.-). Catalysed by 2-octaprenyl-6-methoxyphenol hydroxylase: EGO55_14700.
Step 7: 2-Methoxy-6-all-trans-polyprenyl-1,4-benzoquinol => 5-Methoxy-2-methyl-3-(all-trans-polyprenyl)benzene-1,4-diol. S-Adenosyl-L-methionine + 2-Methoxy-6-all-trans-polyprenyl-1,4-benzoquinol <=> S-Adenosyl-L-homocysteine + 5-Methoxy-2-methyl-3-(all-trans-polyprenyl)benzene-1,4-diol (R09737, EC 2.1.1.201). Catalysed by demethylmenaquinone methyltransferase / 2-methoxy-6-polyprenyl-1,4-benzoquinol methylase: EGO55_11775.
Step 8: 5-Methoxy-2-methyl-3-(all-trans-polyprenyl)benzene-1,4-diol => 3-Demethylubiquinol. 5-Methoxy-2-methyl-3-(all-trans-polyprenyl)benzene-1,4-diol + Reduced acceptor + Oxygen <=> 3-Demethylubiquinol + Acceptor + H2O (R12067, EC 1.14.99.60). Catalysed by 3-demethoxyubiquinol 3-hydroxylase: EGO55_08350.
Step 9: 3-Demethylubiquinol => Ubiquinol. S-Adenosyl-L-methionine + 3-Demethylubiquinol <=> S-Adenosyl-L-homocysteine + Ubiquinol (R12657, EC 2.1.1.64). Catalysed by 2-polyprenyl-6-hydroxyphenyl methylase / 3-demethylubiquinone-9 3-methyltransferase: ubiG.

Further reactions
* Demethylmenaquinol => Menaquinol. Demethylmenaquinol + S-Adenosyl-L-methionine <=> Menaquinol + S-Adenosyl-L-homocysteine (R09736, EC 2.1.1.163). Catalysed by demethylmenaquinone methyltransferase / 2-methoxy-6-polyprenyl-1,4-benzoquinol methylase: EGO55_11775.
* Phylloquinone => Phylloquinol. Phylloquinone + NADH + H+ <=> Phylloquinol + NAD+ (R03816, EC 1.6.5.2). Catalysed by NAD(P)H dehydrogenase (quinone): EGO55_04005; NAD(P)H dehydrogenase (quinone): EGO55_14275, EGO55_16050.
* Links 2-Polyprenyl-3-methyl-6-methoxy-1,4-benzoquinone and 2-Polyprenyl-3-methyl-5-hydroxy-6-methoxy-1,4-benzoquinone. 2-Polyprenyl-3-methyl-6-methoxy-1,4-benzoquinone + Reduced acceptor + Oxygen <=> 2-Polyprenyl-3-methyl-5-hydroxy-6-methoxy-1,4-benzoquinone + Acceptor + H2O (R08775, EC 1.14.13.-). Catalysed by 3-demethoxyubiquinol 3-hydroxylase: EGO55_08350.
* Menaquinone => Menaquinol. Menaquinone + H+ + NADH <=> Menaquinol + NAD+ (R02964, EC 1.6.5.2). Catalysed by NAD(P)H dehydrogenase (quinone): EGO55_04005; NAD(P)H dehydrogenase (quinone): EGO55_14275, EGO55_16050.
* 3-(4-Hydroxyphenyl)pyruvate => Homogentisate. 3-(4-Hydroxyphenyl)pyruvate + Oxygen <=> Homogentisate + CO2 (R02521, EC 1.13.11.27). Catalysed by 4-hydroxyphenylpyruvate dioxygenase: hppD (EGO55_06560).
* 2-Polyprenyl-6-methoxyphenol + Oxygen <=> 2-Polyprenyl-6-methoxy-1,4-benzoquinone + H2O (R08773, EC 1.14.13.-). Catalysed by 2-octaprenyl-6-methoxyphenol hydroxylase: EGO55_14700.
* 2-Polyprenyl-6-methoxy-1,4-benzoquinone + S-Adenosyl-L-methionine <=> 2-Polyprenyl-3-methyl-6-methoxy-1,4-benzoquinone + S-Adenosyl-L-homocysteine (R08774). Catalysed by demethylmenaquinone methyltransferase / 2-methoxy-6-polyprenyl-1,4-benzoquinol methylase: EGO55_11775.

Name of this pathway: Ubiquinone and other terpenoid-quinone biosynthesis - Caenibius tardaugens
KEGG pathway ntd00130
Class: Metabolism > Metabolism of cofactors and vitamins
